3-deoxy-D-manno-octulosonate biosynthesis in Oenococcus kitaharae DSM 17330

Class: Carbohydrate biosynthesis. Proteins placed by automatic annotation (unreviewed entries).

Sub-pathway: 3-deoxy-D-manno-octulosonate from D-ribulose 5-phosphate
Step 2 of 3: 3-deoxy-8-phosphooctulonate synthase (EC 2.5.1.55). Genes: OKIT_1091 (G9WI69)
  D-arabinose 5-phosphate + phosphoenolpyruvate + H2O = 3-deoxy-alpha-D-manno-2-octulosonate-8-phosphate + phosphate [RHEA:14053]
